# DNA replication - Pedobacter endophyticus
KEGG pathway pex03030
Organism: Pedobacter endophyticus (Prokaryotes > Bacteria > Bacteroidota > Pedobacter)
Genes are placed on KEGG's reference pathway by orthology. The organism may not use every step.
Class: Genetic Information Processing > Replication and repair

## Genes
IZT61_05780: DNA polymerase III subunit epsilon [K02342; EC 2.7.7.7]
IZT61_05880: GIY-YIG nuclease family protein [K02342; EC 2.7.7.7]
IZT61_02330: DNA polymerase III subunit alpha [K02337; EC 2.7.7.7]
dnaE (IZT61_07160): DNA polymerase III subunit alpha [K02337; EC 2.7.7.7]
IZT61_18955: DNA polymerase III subunit gamma/tau [K02343; EC 2.7.7.7]
IZT61_13620: hypothetical protein [K02341; EC 2.7.7.7]
holA (IZT61_22005): DNA polymerase III subunit delta [K02340; EC 2.7.7.7]
dnaN (IZT61_06960): DNA polymerase III subunit beta [K02338; EC 2.7.7.7]
dnaB (IZT61_03175): replicative DNA helicase [K02314; EC 5.6.2.3]
IZT61_10345: DNA primase [K02316; EC 2.7.7.101]
ssb (IZT61_11930): single-stranded DNA-binding protein [K03111]
ssb (IZT61_18900): single-stranded DNA-binding protein [K03111]
IZT61_12285: ribonuclease H family protein [K03469; EC 3.1.26.4]
rnhA (IZT61_04930): ribonuclease HI [K03469; EC 3.1.26.4]
IZT61_10320: ribonuclease HII [K03470; EC 3.1.26.4]
polA (IZT61_11380): DNA polymerase I [K02335; EC 2.7.7.7]
ligA (IZT61_07565): NAD-dependent DNA ligase LigA [K01972; EC 6.5.1.2]
